Organism: Oryza barthii
Source: ObarthiiCyc enzyme list, placed on PMN pathways by enzyme name (computationally predicted pathway/genome database)

Steps:
1. H+ + H2O + 2'-deoxycytidine => 2'-deoxyuridine + ammonium (EC 3.5.4.5)
   enzyme: deoxycytidine deaminase, encoded by OBART06G20850, OBART01G28590
2. 2'-deoxyuridine + ATP => H+ + dUMP + ADP (EC 2.7.1.145, 2.7.1.21)
   no enzyme is linked to this step in the database
3. a 5,10-methylenetetrahydrofolate + dUMP => dTMP + a 7,8-dihydrofolate (EC 2.1.1.45)
   enzyme: thymidylate synthase, encoded by OBART11G13600, OBART12G10980
4. thymidine + ATP => H+ + dTMP + ADP (EC 2.7.1.145, 2.7.1.21)
   enzyme: thymidine kinase, encoded by OBART03G01010, OBART04G16260
5. 2'-deoxycytidine + a nucleoside triphosphate => dCMP + a nucleoside diphosphate + H+ (EC 2.7.1.74)
   enzyme: 2'-deoxycytidine kinase, encoded by OBART04G00290, OBART05G17320, OBART05G17330, OBART05G17530, OBART01G38930
   follows step 1

Genes (11): OBART06G20850, OBART01G28590, OBART11G13600, OBART12G10980, OBART03G01010, OBART04G16260, OBART04G00290, OBART05G17320, OBART05G17330, OBART05G17530, OBART01G38930

This is the pathway pyrimidine deoxyribonucleosides salvage

Identifier: PWY-7199
Pathway class: Pyrimidine Nucleotide Salvage
Part of: superpathway of pyrimidine deoxyribonucleoside salvage
Linked pathways: dTMP -> pyrimidine deoxyribonucleotide phosphorylation; dCMP -> pyrimidine deoxyribonucleotide phosphorylation
Evidence in the reference record: computational

Summary (from the reference record of this pathway):
General Background Deoxyribonucleotides are synthesised de novo at the diphosphate level through reduction of the 2’-hydroxyl group of the corresponding ribonucleotides (see pyrimidine deoxyribonucleotides de novo biosynthesis I). This reduction is mediated by the key enzyme ribonucleoside-diphosphate reductase. The de novo synthesis of ribonucleotides is very expensive, and organisms have adapted to salvage potential precursors from their environment. Since nucleotides can not be imported into the cell due to the negative charge of the phosphate groups, salvage is limited to free bases and nucleosides. Salvage is very important for many types of organisms and cells. It has been shown that in quiescent or terminally differentiated mammalian cells, resting in the G0 phase, ribonucleotide reductase is not produced due to a block during transcription and the cells rely on salvage for deoxyribonucleotides for DNA repair [PMID 3044582, 1696835]. Similarly, the salvage pathway is the sole provider of deoxyribonucleotides to be used in DNA repair or mitochondrial DNA replication in G1 cells. Studies with the plant Arabidopsis thaliana showed that uracil salvage is necessary for early development [PMID 19563437] and that uridine salvage plays a crucial role in photoassimilate allocation and partioning [PMID 21828290]. The deoxyribonucleosides enter through the cell membrane by facilitated diffusion via a low affinity, high capacity, non-concentrative nucleoside carrier protein with a wide specificity, possessed by almost all animal cells [PMID 3048401]. The next step in the salvage pathway is the phosphorylation of the nucleosides to monophosphates. Once phosphorylation occurs, the nucleotides are trapped intracellularly due to their negative charge. About This Pathway Deoxyribonucleoside kinases salvage deoxyribonucleosides by phosphorylating them at the 5' position. The key enzymes in the salvage of pyrimidine deoxyribonucleosides are thymidine kinase (EC 2.7.1.21) (which also phosphorylates deoxyuridine) and deoxycytidine kinase (EC 2.7.1.74). This salvage pathway is well characterized in bacteria [PMID 402352], mammals [PMID 7494863], and plants [PMID 22897443]. Mammalian cells contain both of these kinases. In humans deoxycytidine kinase is encoded by the DCK gene, while two isozymes, encoded by TK1 and TK2, catalyze thymidine kinase activity [PMID 6281270, 8380161]. Arabidopsis thaliana posseses two thymidine kinase genes (TK1a and TK1b), and a broad substrate range deoxynucleoside kinase encoded by a single DNK gene that can phosphorylate both 2'-deoxyuridine and 2'-deoxycytidine [PMID 22897443]. Most eubacteria also employ this salvage pathway. However, some organisms, including Escherichia coli and Salmonella enterica enterica serovar Typhi, lack the enzyme that phosphorylates deoxycytidine. The yeast Saccharomyces cerevisiae does not have any deoxyribonucleoside kinases, and thus does not possess this pathway. In addition to these two kinases, the pathway also shows how 2'-deoxycytidine can be salvaged for the synthesis of deoxythymidine nucleotides. This is enabled by deamination to 2'-deoxyuridine, followed by phosphorylation by thymidine kinase to form dUMP. The latter can be converted directly to dTMP by the action of thymidylate synthase (EC 2.1.1.45).
